Organism: Arthrobacter wenxiniae. Proteins placed by automatic annotation (unreviewed entries).

Sub-pathway: L-homocysteine from O-succinyl-L-homoserine
Step 1 of 1. Genes: metZ (G6034_01610, A0A7Y7IDS1)
  O-succinyl-L-homoserine + hydrogen sulfide = L-homocysteine + succinate [RHEA:27826]

Sub-pathway: L-homoserine from L-aspartate
Step 1 of 3: aspartate kinase (EC 2.7.2.4). Genes: G6034_11075 (A0A7Y7IH88)
  L-aspartate + ATP = 4-phospho-L-aspartate + ADP [RHEA:23776]
Step 2 of 3: aspartate-semialdehyde dehydrogenase (EC 1.2.1.11). Genes: asd (G6034_00135, A0A7Y7IDA1)
  L-aspartate 4-semialdehyde + phosphate + NADP(+) = 4-phospho-L-aspartate + NADPH + H(+) [RHEA:24284]
Step 3 of 3: homoserine dehydrogenase (EC 1.1.1.3). Genes: G6034_03880 (A0A7Y7IEY5)
  L-homoserine + NAD(+) = L-aspartate 4-semialdehyde + NADH + H(+) [RHEA:15757]
  L-homoserine + NADP(+) = L-aspartate 4-semialdehyde + NADPH + H(+) [RHEA:15761]

Sub-pathway: O-acetyl-L-homoserine from L-homoserine
Step 1 of 1: homoserine O-acetyltransferase (EC 2.3.1.31). Genes: metXA (G6034_07125, A0A7Y7IFS5)
  L-homoserine + acetyl-CoA = O-acetyl-L-homoserine + CoA [RHEA:13701]

Not placed at a step:
Other members. Genes: metE (G6034_06330, A0A7Y7IFH7)

Pathway: L-methionine biosynthesis via de novo pathway (amino-acid biosynthesis) in Arthrobacter wenxiniae.
